L-leucine degradation in Arachis hypogaea

Class: Amino-acid degradation. Proteins placed by automatic annotation (unreviewed entries).

Sub-pathway: (S)-3-hydroxy-3-methylglutaryl-CoA from 3-isovaleryl-CoA
Step 2 of 3: methylcrotonoyl-CoA carboxylase (EC 6.4.1.4). Genes: Ahy_B10g103347 (A0A444X3D4)
  3-methylbut-2-enoyl-CoA + hydrogencarbonate + ATP = 3-methyl-(2E)-glutaconyl-CoA + ADP + phosphate + H(+) [RHEA:13589]
